Type III secretion system in Jeotgalibacillus malaysiensis

Genome GCF_000818095.1 (Bacilli); 6 of 37 orthologous groups present.

- FlgN, Flagellar biosynthesis/type III secretory pathway chaperone FlgN (COG3418): JMA_RS13910 (WP_039811172.1, 135 aa)
- MltE, Lytic murein transglycosylase or regulatory protein (may contain LysM/invasin domain), includes type III secretion system proteins IagB/IpgF/YsaH (COG0741): JMA_RS07055 (WP_039808457.1, 207 aa), JMA_RS22415 (WP_052268918.1, 259 aa), JMA_RS22490 (WP_052268962.1, 1078 aa)
- SctL, Flagellar biosynthesis/Type III secretion system stator protein FliH/YscL/OrgB/HrpE, SctL family (COG1317): JMA_RS08335 (WP_236953613.1, 254 aa)
- SctN, Flagellar biosynthesis/Type III secretion system ATPase FliI/YscN/InvC/EscN, SctN family (COG1157): JMA_RS08340 (WP_039808888.1, 442 aa)
- SctQ, Flagellar biosynthesis/Type III secretion system protein FliN/YscQ/SpaO/HrcQ, SctQ family (COG1886): JMA_RS08390 (WP_039808901.1, 389 aa)
- YlqH, Type III secretion system substrate exporter, FlhB-like (COG2257): JMA_RS08260 (WP_039808861.1, 89 aa), JMA_RS13930 (WP_039811182.1, 97 aa)
Not found in this genome: LcrH (COG6021), LcrQ (COG6030), SctA (COG6009), SctB (COG6010), SctD (COG6011), SctE (COG5613), SctF (COG6012), SctG (COG3126), SctI (COG6013), SctJ (COG4669), SctK (COG6014), SctO (COG6015), SctP (COG6016), SctR (COG4790), SctS (COG4794), SctT (COG4791), SctU (COG4792), SctV (COG4789), SctW (COG6017), SycN (COG6023), TyeA (COG6024), YopE (COG6025), YopH (COG5599), YopM (COG4886), YopP (COG6026), YopR (COG6028), YopT (COG6029), YscB (COG6020), YscE (COG6019), YscG (COG6018), YscX (COG6022)
